Pathway: D-Amino acid metabolism - Alpha proteobacterium HIMB5
KEGG pathway apm00470
Organism: Alpha proteobacterium HIMB5 (Prokaryotes > Bacteria > Alphaproteobacteria > unclassified Pelagibacteraceae)
The steps and any description are KEGG's general ones. This genome's genes are matched to them by orthology.
Class: Metabolism > Metabolism of other amino acids

[Reactions]
D-Arginine => D-Ornithine. D-Arginine + H2O <=> D-Ornithine + Urea (R02458, EC 3.5.3.10). Catalysed by guanidinobutyrase / D-arginase: HIMB5_00009690.
D-Alanine => D-Alanyl-D-alanine. ATP + 2 D-Alanine <=> ADP + Orthophosphate + D-Alanyl-D-alanine (R01150, EC 6.3.2.4). Catalysed by D-alanine-D-alanine ligase: HIMB5_00002020.
L-Aspartate <=> D-Aspartate (R00491, EC 5.1.1.13). Catalysed by aspartate racemase: HIMB5_00009190.
D-Glutamine => D-Glutamate. D-Glutamine + H2O <=> D-Glutamate + Ammonia (R01579, EC 3.5.1.2). Catalysed by phosphoribosylformylglycinamidine synthase subunit PurQ / glutaminase: HIMB5_00007990.
D-Glutamate => UDP-N-acetylmuramoyl-L-alanyl-D-glutamate. ATP + UDP-N-acetylmuramoyl-L-alanine + D-Glutamate <=> ADP + Orthophosphate + UDP-N-acetylmuramoyl-L-alanyl-D-glutamate (R02783, EC 6.3.2.9). Catalysed by UDP-N-acetylmuramoylalanine--D-glutamate ligase: HIMB5_00001970.
LL-2,6-Diaminoheptanedioate <=> meso-2,6-Diaminoheptanedioate (R02735, EC 5.1.1.7). Catalysed by diaminopimelate epimerase: HIMB5_00014650.
meso-2,6-Diaminoheptanedioate => L-Lysine. meso-2,6-Diaminoheptanedioate <=> L-Lysine + CO2 (R00451, EC 4.1.1.20). Catalysed by diaminopimelate decarboxylase: HIMB5_00013040.

[Compounds on the reference map, across all species]
Pyruvate; L-Glutamate; 2-Oxoglutarate; Oxaloacetate; Glycine; L-Alanine; L-Lysine; L-Aspartate; L-Arginine; L-Glutamine; L-Serine; L-Methionine; L-Ornithine; L-Phenylalanine; Acetaldehyde; L-Cysteine; D-Alanine; Putrescine; L-Histidine; L-Proline; Phenylpyruvate; L-Threonine; D-Glutamate; D-Aspartate; 5-Aminopentanoate; 2,5-Dioxopentanoate; D-Ornithine; N-Acetyl-L-glutamate; LL-2,6-Diaminoheptanedioate; meso-2,6-Diaminoheptanedioate; UDP-N-acetylmuramoyl-L-alanyl-D-glutamate; D-Lysine; D-Serine; D-Proline; D-Arginine; D-Cysteine; D-Glutamine; D-Threonine; D-Methionine; D-Alanyl-D-alanine; 5-Amino-2-oxopentanoic acid; Hydroxyproline; 4-Methylthio-2-oxobutanoic acid; Bacitracin; Cadaverine; D-Lombricine; 5-Oxo-D-proline; D-Phenylalanine; N-Phospho-D-lombricine; 6-Amino-2-oxohexanoate; 2-Amino-4-oxopentanoic acid; cis-4-Hydroxy-D-proline; 1-Pyrroline-2-carboxylate; 5-Guanidino-2-oxopentanoate; 5-D-Glutamyl-D-glutamyl-peptide; (2R,4S)-2,4-Diaminopentanoate; O-D-Alanyl-poly(ribitol phosphate); 1-Pyrroline-4-hydroxy-2-carboxylate; D-Alanyl-alanyl-poly(glycerolphosphate); (2R,5S)-2,5-Diaminohexanoate; N-Acetyl-D-phenylalanine; 2-Amino-5-oxohexanoate; Linatine; 2-Oxo-4-hydroxy-5-aminovalerate; Pyrrole-2-carboxylate; D-Histidine; Staphylopine; (2S)-2-Amino-4-{[(1R)-1-carboxy-2-(1H-imidazol-4-yl)ethyl]amino}butanoate; N-Acetyl-D-glutamate

[Related pathways]
Glycolysis / Gluconeogenesis; Citrate cycle (TCA cycle); Alanine, aspartate and glutamate metabolism; Glycine, serine and threonine metabolism; Cysteine and methionine metabolism; Lysine biosynthesis; Lysine degradation; Arginine and proline metabolism; Histidine metabolism; Phenylalanine metabolism; Peptidoglycan biosynthesis; Pyruvate metabolism
